UMP biosynthesis via de novo pathway in Levilactobacillus suantsaii

Class: Pyrimidine metabolism. Proteins placed by automatic annotation (unreviewed entries).

Sub-pathway: (S)-dihydroorotate from bicarbonate
Step 1 of 3: carbamoyl-phosphate synthase (glutamine-hydrolyzing) (EC 6.3.5.5); glutaminase (EC 3.5.1.2). Genes: carA (DXH47_07210, A0A4Q0VIN7), carA (DXH47_06225, A0A4Q0VK58)
  hydrogencarbonate + L-glutamine + 2 ATP + H2O = carbamoyl phosphate + L-glutamate + 2 ADP + phosphate + 2 H(+) [RHEA:18633]
  L-glutamine + H2O = L-glutamate + NH4(+) [RHEA:15889]
Step 1 of 3: carbamoyl-phosphate synthase (glutamine-hydrolyzing) (EC 6.3.5.5); carbamoyl-phosphate synthase (ammonia) (EC 6.3.4.16). Genes: carB (DXH47_07205, A0A4Q0VI64)
  hydrogencarbonate + L-glutamine + 2 ATP + H2O = carbamoyl phosphate + L-glutamate + 2 ADP + phosphate + 2 H(+) [RHEA:18633]
  hydrogencarbonate + NH4(+) + 2 ATP = carbamoyl phosphate + 2 ADP + phosphate + 2 H(+) [RHEA:18029]
Step 2 of 3: aspartate carbamoyltransferase (EC 2.1.3.2). Genes: pyrB (DXH47_07220, A0A4Q0VK55)
  carbamoyl phosphate + L-aspartate = N-carbamoyl-L-aspartate + phosphate + H(+) [RHEA:20013]

Sub-pathway: UMP from orotate
Step 1 of 2: orotate phosphoribosyltransferase (EC 2.4.2.10). Genes: pyrE (DXH47_07980, A0A4Q0VH60)
  orotidine 5'-phosphate + diphosphate = orotate + 5-phospho-alpha-D-ribose 1-diphosphate [RHEA:10380]
Step 2 of 2: orotidine-5'-phosphate decarboxylase (EC 4.1.1.23). Genes: pyrF (DXH47_07975, A0A4Q0VGP3)
  orotidine 5'-phosphate + H(+) = UMP + CO2 [RHEA:11596]
